Pathway: Phenylalanine, tyrosine and tryptophan biosynthesis - Pectobacterium actinidiae
KEGG pathway pacb00400
Organism: Pectobacterium actinidiae (Prokaryotes > Bacteria > Enterobacteria > Pectobacterium)
The steps and any description are KEGG's general ones. This genome's genes are matched to them by orthology.
Class: Metabolism > Amino acid metabolism

[Shikimate pathway, phosphoenolpyruvate + erythrose-4P => chorismate (module M00022, complete in this genome)]
(1) Phosphoenolpyruvate + D-Erythrose 4-phosphate => 2-Dehydro-3-deoxy-D-arabino-heptonate 7-phosphate. Phosphoenolpyruvate + D-Erythrose 4-phosphate + H2O <=> 2-Dehydro-3-deoxy-D-arabino-heptonate 7-phosphate + Orthophosphate (R01826, EC 2.5.1.54). Catalysed by 3-deoxy-7-phosphoheptulonate synthase: aroG (M9782_08885), M9782_14860, M9782_18340.
(2) 2-Dehydro-3-deoxy-D-arabino-heptonate 7-phosphate => 3-Dehydroquinate. 2-Dehydro-3-deoxy-D-arabino-heptonate 7-phosphate <=> 3-Dehydroquinate + Orthophosphate (R03083, EC 4.2.3.4). Catalysed by 3-dehydroquinate synthase: aroB (M9782_21750).
(3) 3-Dehydroquinate <=> 3-Dehydroshikimate. 3-Dehydroquinate <=> 3-Dehydroshikimate + H2O (R03084, EC 4.2.1.10). Catalysed by 3-dehydroquinate dehydratase II: aroQ (M9782_03580).
(4) 3-Dehydroshikimate <=> Shikimate. Shikimate + NADP+ <=> 3-Dehydroshikimate + NADPH + H+ (R02413, EC 1.1.1.25). Catalysed by shikimate dehydrogenase: aroE (M9782_21255).
(5) Shikimate => Shikimate 3-phosphate. ATP + Shikimate <=> ADP + Shikimate 3-phosphate (R02412, EC 2.7.1.71). Catalysed by shikimate kinase: aroK (M9782_21755), aroL (M9782_07565).
(6) Shikimate 3-phosphate <=> 5-O-(1-Carboxyvinyl)-3-phosphoshikimate. Phosphoenolpyruvate + Shikimate 3-phosphate <=> Orthophosphate + 5-O-(1-Carboxyvinyl)-3-phosphoshikimate (R03460, EC 2.5.1.19). Catalysed by 3-phosphoshikimate 1-carboxyvinyltransferase: aroA (M9782_11200).
(7) 5-O-(1-Carboxyvinyl)-3-phosphoshikimate => Chorismate. 5-O-(1-Carboxyvinyl)-3-phosphoshikimate <=> Chorismate + Orthophosphate (R01714, EC 4.2.3.5). Catalysed by chorismate synthase: aroC (M9782_16675).

[Phenylalanine biosynthesis, chorismate => phenylpyruvate => phenylalanine (module M00024, complete in this genome)]
(1) Chorismate <=> Prephenate (R01715, EC 5.4.99.5). Catalysed by chorismate mutase: aroQ (M9782_09200); chorismate mutase / prephenate dehydratase: pheA (M9782_18330); chorismate mutase / prephenate dehydrogenase: tyrA (M9782_18335).
(2) Prephenate => Phenylpyruvate. Prephenate <=> Phenylpyruvate + H2O + CO2 (R01373, EC 4.2.1.51, 4.2.1.91). Catalysed by cyclohexadienyl dehydratase: M9782_19830; chorismate mutase / prephenate dehydratase: pheA.
(3) Phenylpyruvate <=> L-Phenylalanine. L-Phenylalanine + 2-Oxoglutarate <=> Phenylpyruvate + L-Glutamate (R00694, EC 2.6.1.1, 2.6.1.57, 2.6.1.9). Catalysed by aspartate aminotransferase: M9782_11455; histidinol-phosphate aminotransferase: hisC (M9782_11245), M9782_12805; aromatic-amino-acid transaminase: M9782_19850.

[Tyrosine biosynthesis, chorismate => HPP => tyrosine (module M00025, complete in this genome)]
(1) Chorismate <=> Prephenate. Reaction R01715 (aroQ, pheA, tyrA), as in step 1 of module M00024.
(2) Prephenate <=> 3-(4-Hydroxyphenyl)pyruvate. Prephenate + NAD+ <=> 3-(4-Hydroxyphenyl)pyruvate + CO2 + NADH + H+ (R01728, EC 1.3.1.12). Catalysed by chorismate mutase / prephenate dehydrogenase: tyrA.
(3) 3-(4-Hydroxyphenyl)pyruvate <=> L-Tyrosine. L-Tyrosine + 2-Oxoglutarate <=> 3-(4-Hydroxyphenyl)pyruvate + L-Glutamate (R00734, EC 2.6.1.1, 2.6.1.57, 2.6.1.9). Catalysed by aspartate aminotransferase: M9782_11455; histidinol-phosphate aminotransferase: hisC, M9782_12805; aromatic-amino-acid transaminase: M9782_19850.

[Tryptophan biosynthesis, chorismate => tryptophan (module M00023, partly present)]
(1) Chorismate => Anthranilate. Chorismate + Ammonia <=> Anthranilate + Pyruvate + H2O (R00985, EC 4.1.3.27). Catalysed by anthranilate synthase component I: M9782_12585. Alternatively: Chorismate + L-Glutamine <=> Anthranilate + Pyruvate + L-Glutamate (R00986, EC 4.1.3.27). Catalysed by anthranilate synthase component I: M9782_12585.
(2) Anthranilate <=> N-(5-Phospho-D-ribosyl)anthranilate. Reaction R01073. No gene is listed for this step.
(3) N-(5-Phospho-D-ribosyl)anthranilate <=> 1-(2-Carboxyphenylamino)-1-deoxy-D-ribulose 5-phosphate (R03509, EC 5.3.1.24). Catalysed by indole-3-glycerol phosphate synthase / phosphoribosylanthranilate isomerase: trpCF (M9782_12575).
(4) 1-(2-Carboxyphenylamino)-1-deoxy-D-ribulose 5-phosphate <=> Indoleglycerol phosphate. 1-(2-Carboxyphenylamino)-1-deoxy-D-ribulose 5-phosphate <=> Indoleglycerol phosphate + CO2 + H2O (R03508, EC 4.1.1.48). Catalysed by indole-3-glycerol phosphate synthase / phosphoribosylanthranilate isomerase: trpCF.
(5) Indoleglycerol phosphate <=> L-Tryptophan. L-Serine + Indoleglycerol phosphate <=> L-Tryptophan + D-Glyceraldehyde 3-phosphate + H2O (R02722, EC 4.2.1.20). Catalysed by tryptophan synthase alpha chain: trpA (M9782_12565); tryptophan synthase beta chain: trpB (M9782_12570).

[Further reactions]
Prephenate => L-Arogenate. Oxaloacetate + L-Arogenate <=> L-Aspartate + Prephenate (R01731, EC 2.6.1.57). Catalysed by aromatic-amino-acid transaminase: M9782_19850.
L-Arogenate => L-Phenylalanine. L-Arogenate <=> L-Phenylalanine + H2O + CO2 (R00691, EC 4.2.1.51, 4.2.1.91). Catalysed by cyclohexadienyl dehydratase: M9782_19830; chorismate mutase / prephenate dehydratase: pheA.
Indoleglycerol phosphate <=> Indole. Indoleglycerol phosphate <=> Indole + D-Glyceraldehyde 3-phosphate (R02340, EC 4.2.1.20). Catalysed by tryptophan synthase alpha chain: trpA; tryptophan synthase beta chain: trpB.
Indole => L-Tryptophan. L-Serine + Indole <=> L-Tryptophan + H2O (R00674, EC 4.2.1.20). Catalysed by tryptophan synthase alpha chain: trpA; tryptophan synthase beta chain: trpB.

[Modules complete in this genome]
Shikimate pathway, phosphoenolpyruvate + erythrose-4P => chorismate (M00022)
Phenylalanine biosynthesis, chorismate => phenylpyruvate => phenylalanine (M00024)
Tyrosine biosynthesis, chorismate => HPP => tyrosine (M00025)
